Organism: Homo sapiens
Evidence: text mining, prediction, high-throughput screens or automatic expansion of pathway diagrams; not curated as such by hand

Text-mined or predicted regulation:
1. Transcription factors without a cited paper, each regulates transcription of [this gene product]: CTCF, FOXP1 [PAZAR, DoRothEA confidence D]

Target: GRAP
Identifier: Q13588
Protein name: GRB2-related adapter protein